Organism: Caballeronia humi. Proteins placed by automatic annotation (unreviewed entries).

Member: D-alanine--D-alanine ligase (EC 6.3.2.4). Genes: ddl (AWB65_03135, A0A158HB10)
  2 D-alanine + ATP = D-alanyl-D-alanine + ADP + phosphate + H(+) [RHEA:11224]
Member: UDP-N-acetylmuramate dehydrogenase (EC 1.3.1.98). Genes: murB (AWB65_00229, A0A158EVK9)
  UDP-N-acetyl-alpha-D-muramate + NADP(+) = UDP-N-acetyl-3-O-(1-carboxyvinyl)-alpha-D-glucosamine + NADPH + H(+) [RHEA:12248]
Member: glutamate racemase (EC 5.1.1.3). Genes: murI (AWB65_00965, A0A158FJN6)
  L-glutamate = D-glutamate [RHEA:12813]
Member: UDP-N-acetylmuramoyl-L-alanine--D-glutamate ligase (EC 6.3.2.9). Genes: murD (AWB65_03139, A0A158HA70)
  UDP-N-acetyl-alpha-D-muramoyl-L-alanine + D-glutamate + ATP = UDP-N-acetyl-alpha-D-muramoyl-L-alanyl-D-glutamate + ADP + phosphate + H(+) [RHEA:16429]
Member: UDP-N-acetylglucosamine 1-carboxyvinyltransferase (EC 2.5.1.7). Genes: murA (AWB65_03641, A0A158HQK4)
  phosphoenolpyruvate + UDP-N-acetyl-alpha-D-glucosamine = UDP-N-acetyl-3-O-(1-carboxyvinyl)-alpha-D-glucosamine + phosphate [RHEA:18681]
Member: UDP-N-acetylmuramate--L-alanine ligase (EC 6.3.2.8). Genes: murC (AWB65_03136, A0A158HB22)
  UDP-N-acetyl-alpha-D-muramate + L-alanine + ATP = UDP-N-acetyl-alpha-D-muramoyl-L-alanine + ADP + phosphate + H(+) [RHEA:23372]
Member: UDP-N-acetylmuramoyl-L-alanyl-D-glutamate--2,6-diaminopimelate ligase (EC 6.3.2.13). Genes: murE (AWB65_03142, A0A158HAB5)
  UDP-N-acetyl-alpha-D-muramoyl-L-alanyl-D-glutamate + meso-2,6-diaminopimelate + ATP = UDP-N-acetyl-alpha-D-muramoyl-L-alanyl-gamma-D-glutamyl-meso-2,6-diaminopimelate + ADP + phosphate + H(+) [RHEA:23676]
Member: peptidoglycan glycosyltransferase (EC 2.4.99.28). Genes: AWB65_01089 (A0A158FMX2), AWB65_01172 (A0A158FR76), mrdB (AWB65_01902, A0A158GEH4), AWB65_02139 (A0A158GM27), mtgA (AWB65_03077, A0A158H8E1), ftsW (AWB65_03138, A0A158HB41), AWB65_03674 (A0A158HQ06)
  [GlcNAc-(1->4)-Mur2Ac(oyl-L-Ala-gamma-D-Glu-L-Lys-D-Ala-D-Ala)](n)-di-trans,octa-cis-undecaprenyl diphosphate + beta-D-GlcNAc-(1->4)-Mur2Ac(oyl-L-Ala-gamma-D-Glu-L-Lys-D-Ala-D-Ala)-di-trans,octa-cis-undecaprenyl diphosphate = [GlcNAc-(1->4)-Mur2Ac(oyl-L-Ala-gamma-D-Glu-L-Lys-D-Ala-D-Ala)](n+1)-di-trans,octa-cis-undecaprenyl diphosphate + di-trans,octa-cis-undecaprenyl diphosphate + H(+) [RHEA:23708]
Member: UDP-N-acetylmuramoyl-tripeptide--D-alanyl-D-alanine ligase (EC 6.3.2.10). Genes: murF (AWB65_03141, A0A158HA90)
  D-alanyl-D-alanine + UDP-N-acetyl-alpha-D-muramoyl-L-alanyl-gamma-D-glutamyl-meso-2,6-diaminopimelate + ATP = UDP-N-acetyl-alpha-D-muramoyl-L-alanyl-gamma-D-glutamyl-meso-2,6-diaminopimeloyl-D-alanyl-D-alanine + ADP + phosphate + H(+) [RHEA:28374]
Member: phospho-N-acetylmuramoyl-pentapeptide-transferase (EC 2.7.8.13). Genes: mraY (AWB65_03140, A0A158HA93)
  UDP-N-acetyl-alpha-D-muramoyl-L-alanyl-gamma-D-glutamyl-meso-2,6-diaminopimeloyl-D-alanyl-D-alanine + di-trans,octa-cis-undecaprenyl phosphate = di-trans,octa-cis-undecaprenyl diphospho-N-acetyl-alpha-D-muramoyl-L-alanyl-D-glutamyl-meso-2,6-diaminopimeloyl-D-alanyl-D-alanine + UMP [RHEA:28386]
Member: undecaprenyldiphospho-muramoylpentapeptide beta-N-acetylglucosaminyltransferase (EC 2.4.1.227). Genes: murG (AWB65_03137, A0A158HB31)
  di-trans,octa-cis-undecaprenyl diphospho-N-acetyl-alpha-D-muramoyl-L-alanyl-D-glutamyl-meso-2,6-diaminopimeloyl-D-alanyl-D-alanine + UDP-N-acetyl-alpha-D-glucosamine = di-trans,octa-cis-undecaprenyl diphospho-[N-acetyl-alpha-D-glucosaminyl-(1->4)]-N-acetyl-alpha-D-muramoyl-L-alanyl-D-glutamyl-meso-2,6-diaminopimeloyl-D-alanyl-D-alanine + UDP + H(+) [RHEA:31227]
Other members. Genes: murJ (AWB65_00224, A0A158EWQ0), AWB65_00522 (A0A158F3B1), mrdA (AWB65_01903, A0A158GEJ7), ftsI (AWB65_02092, A0A158GJS8), ftsI (AWB65_03143, A0A158HAT7)

Pathway: peptidoglycan biosynthesis (cell wall biogenesis) in Caballeronia humi.
